External stimuli response > light > UV-B light
Selaginella moellendorffii, MapMan bin assignment (PLAZA 5.0)

Identifier: 26.1.3
Parent bin: External stimuli response > light
Child terms with annotated genes: External stimuli response > light > UV-B light > photoreceptor (UVR8) (1); External stimuli response > light > UV-B light > transcriptional regulator (HY5) (2)

External stimuli response > light > UV-B light > photoreceptor (UVR8) (1):
- SMO358G0353

External stimuli response > light > UV-B light > transcriptional regulator (HY5) (2):
- SMO116G0018
- SMO146G0131
